Organism: Cellulosilyticum lentocellum DSM 5427, genome GCF_000178835.2 (Clostridia); 7 of 11 orthologous groups of one pathway present.

- ThiC, 4-amino-2-methyl-5-hydroxymethylpyrimidine (HMP) synthase ThiC (COG0422; EC 4.1.99.17): CLOLE_RS06015 (WP_013656186.1, 435 aa)
  5-amino-1-(5-phospho-beta-D-ribosyl)imidazole + S-adenosyl-L-methionine = 4-amino-2-methyl-5-(phosphooxymethyl)pyrimidine + CO + 5'-deoxyadenosine + formate + L-methionine + 3 H(+)
- ThiD, Hydroxymethylpyrimidine/phosphomethylpyrimidine kinase (COG0351; EC 2.7.1.49;EC 2.7.4.7): CLOLE_RS15720 (WP_013658119.1, 262 aa)
  4-amino-5-hydroxymethyl-2-methylpyrimidine + ATP = 4-amino-2-methyl-5-(phosphooxymethyl)pyrimidine + ADP + H(+); 4-amino-2-methyl-5-(phosphooxymethyl)pyrimidine + ATP = 4-amino-2-methyl-5-(diphosphooxymethyl)pyrimidine + ADP
- ThiE, Thiamine monophosphate synthase (COG0352; EC 2.5.1.3): CLOLE_RS15725 (WP_013658120.1, 213 aa)
  (1) 2-[(2R,5Z)-2-carboxy-4-methylthiazol-5(2H)-ylidene]ethyl phosphate + 4-amino-2-methyl-5-(diphosphooxymethyl)pyrimidine + 2 H(+) = thiamine phosphate + CO2 + diphosphate. (2) 2-(2-carboxy-4-methylthiazol-5-yl)ethyl phosphate + 4-amino-2-methyl-5-(diphosphooxymethyl)pyrimidine + 2 H(+) = thiamine phosphate + CO2 + diphosphate. (3) 4-methyl-5-(2-phosphooxyethyl)-thiazole + 4-amino-2-methyl-5-(diphosphooxymethyl)pyrimidine + H(+) = thiamine phosphate + diphosphate
- ThiI, Adenylyl- and sulfurtransferase ThiI (COG0301; EC 2.8.1.4): CLOLE_RS10775 (WP_013657144.1, 393 aa)
  [ThiI sulfur-carrier protein]-S-sulfanyl-L-cysteine + a uridine in tRNA + 2 reduced [2Fe-2S]-[ferredoxin] + ATP + H(+) = [ThiI sulfur-carrier protein]-L-cysteine + a 4-thiouridine in tRNA + 2 oxidized [2Fe-2S]-[ferredoxin] + AMP + diphosphate
- ThiH, 2-iminoacetate synthase ThiH (COG1060; EC 4.1.99.19): CLOLE_RS13340 (WP_013657652.1, 472 aa)
  L-tyrosine + S-adenosyl-L-methionine + NADPH = 2-iminoacetate + 4-methylphenol + 5'-deoxyadenosine + L-methionine + NADP(+)
- ThiM, Hydroxyethylthiazole kinase (COG2145; EC 2.7.1.50): CLOLE_RS15730 (WP_013658121.1, 274 aa)
  5-(2-hydroxyethyl)-4-methylthiazole + ATP = 4-methyl-5-(2-phosphooxyethyl)-thiazole + ADP + H(+)
- ThiN, Thiamine pyrophosphokinase (COG1564; EC 2.7.6.2): CLOLE_RS09050 (WP_013656802.1, 210 aa)
  thiamine + ATP = thiamine diphosphate + AMP + H(+)
Not found in this genome: ThiS (COG2104), ThiG (COG2022), ThiL (COG0611), ThiR (COG1992)

Pathway or system: Thiamine biosynthesis.
